Regulon: Csa07g036780 targets
Species: Camelina sativa
Database: PlantRegMap
Method: promoter motif matches that lie in conserved elements or pass the FunTFBS conservation filter

Targets with a functional binding site (FunTFBS) (29):
Csa19g031870, Csa05g022960, Csa11g065010, Csa12g021990, Csa16g003460, Csa05g093450, Csa10g029510, Csa03g062630, Csa15g076330, Csa06g015360, Csa14g067880, Csa12g051350, Csa16g048360, Csa14g024200, Csa03g023710, Csa11g045150, Csa12g008500, Csa07g054540, Csa11g019070, Csa07g003340, Csa12g074370, Csa09g078690, Csa12g044230, Csa19g054840, Csa05g016190,
Csa17g095920, Csa11g088890, Csa11g006780, Csa09g091920
